Pantothenate and CoA biosynthesis in Paracoccidioides brasiliensis (strain ATCC MYA-826 / Pb01)
Subsystem of Path2Models BMID000000142134, a genome-scale metabolic model of Paracoccidioides brasiliensis (strain ATCC MYA-826 / Pb01). It holds 17 reactions and 19 genes.
The model assigns no subsystems; reactions are grouped by the KEGG pathway of their KEGG reaction, so a group may be only a fragment of its pathway. Arrows are two-way because the pipeline did not curate directions.

1. pyruvate:pyruvate acetaldehydetransferase (decarboxylating), EC 2.2.1.6, 4.1.3.18
   H(+) + 2 pyruvate ⇌ CO(2) + 2-acetyllactate  (intracellular)
   Genes: PAAG_01882 or PAAG_07605

2. 2,3-Dihydroxy-3-methylbutanoate:NADP+ oxidoreductase (isomerizing), EC 1.1.1.86
   H(+) + 2-acetyllactate + NADPH ⇌ NADP(+) + 2,3-dihydroxy-3-methylbutanoate  (intracellular)
   Genes: PAAG_03404

3. 2,3-Dihydroxy-3-methylbutanoate hydro-lyase, EC 4.2.1.9
   2,3-dihydroxy-3-methylbutanoate ⇌ H2O + 3-methyl-2-oxobutanoate  (intracellular)
   Genes: PAAG_00014 or PAAG_05776

4. L-Valine:2-oxoglutarate aminotransferase, EC 2.6.1.42, 2.6.1.6
   3-methyl-2-oxobutanoate + L-glutamate ⇌ L-valine zwitterion + 2-oxoglutarate  (intracellular)
   Genes: PAAG_04401 or PAAG_06072

5. 5,10-Methylenetetrahydrofolate:3-methyl-2-oxobutanoate hydroxymethyltransferase, EC 2.1.2.11
   (6R)-5,10-methylenetetrahydrofolate + H2O + 3-methyl-2-oxobutanoate ⇌ (6S)-5,6,7,8-tetrahydrofolate + 2-dehydropantoate  (intracellular)
   Genes: PAAG_01227

6. (R)-Pantoate:NADP+ 2-oxidoreductase, EC 1.1.1.169
   H(+) + NADPH + 2-dehydropantoate ⇌ NADP(+) + (R)-pantoate  (intracellular)
   Genes: PAAG_05902

7. (R)-Pantoate:beta-alanine ligase (AMP-forming), EC 6.3.2.1
   H(+) + diphosphate(3-) + AMP + (R)-pantothenate ⇌ beta-alanine zwitterion + ATP + (R)-pantoate  (intracellular)
   Genes: PAAG_02326

8. L-aspartate 1-carboxy-lyase (beta-alanine-forming), EC 4.1.1.11, 4.1.1.15
   H(+) + L-aspartate(1-) ⇌ CO(2) + beta-alanine zwitterion  (intracellular)
   Genes: PAAG_03506 or PAAG_04483 or PAAG_07210

9. Pantothenate amidohydrolase, EC 3.5.1.22
   H2O + (R)-pantothenate ⇌ beta-alanine zwitterion + (R)-pantoate  (intracellular)
   Genes: PAAG_02326

10. N-[(R)-4'-Phosphopantothenoyl]-L-cysteine carboxy-lyase, EC 4.1.1.36
   H(+) + N-[(R)-4-phosphonatopantothenoyl]-L-cysteinate ⇌ CO(2) + D-pantetheine 4'-phosphate  (intracellular)
   Genes: PAAG_06442

11. ATP:pantothenate 4'-phosphotransferase, EC 2.7.1.33, 2.7.1.34
   H(+) + D-pantetheine 4'-phosphate + ADP ⇌ pantetheine + ATP  (intracellular)
   Genes: PAAG_03852

12. ATP:dephospho-CoA 3'-phosphotransferase, EC 2.7.1.24
   H(+) + CoA + ADP ⇌ ATP + 3'-dephospho-CoA(2-)  (intracellular)
   Genes: PAAG_07789

13. CoA:apo-[acyl-carrier-protein] pantetheinephosphotransferase, EC 2.7.8.-, 2.7.8.7
   CoA + apo-[acyl-carrier protein] ⇌ adenosine 3',5'-bisphosphate + holo-[acyl-carrier protein]  (intracellular)
   Genes: PAAG_08415 or PAAG_07504

14. ATP:pantothenate 4'-phosphotransferase, EC 2.7.1.33
   H(+) + N-[(R)-4-phosphonatopantothenoyl]-L-cysteinate + ADP ⇌ ATP + N-[(R)-pantothenoyl]-L-cysteinate  (intracellular)
   Genes: PAAG_03852

15. (R)-4'-Phosphopantothenate:L-cysteine ligase, EC 6.3.2.5
   H(+) + diphosphate(3-) + AMP + N-[(R)-4-phosphonatopantothenoyl]-L-cysteinate ⇌ ATP + (R)-4'-phosphopantothenate + L-cysteine zwitterion  (intracellular)
   Genes: PAAG_03857

16. (R)-4'-Phosphopantothenate:L-cysteine ligase, EC 6.3.2.5
   (R)-4'-phosphopantothenate + L-cysteine zwitterion + CTP(3-) ⇌ H(+) + diphosphate(3-) + CMP + N-[(R)-4-phosphonatopantothenoyl]-L-cysteinate  (intracellular)
   Genes: PAAG_03857

17. ATP:pantothenate 4'-phosphotransferase, EC 2.7.1.33
   H(+) + (R)-4'-phosphopantothenate + ADP ⇌ ATP + (R)-pantothenate  (intracellular)
   Genes: PAAG_03852